Pathway: Integrated stress response (ISR) signaling pathway - Callorhinchus milii (elephant shark)
KEGG pathway cmk04156
Organism: Callorhinchus milii (elephant shark) (Eukaryotes > Animals > other Vertebrates > Cartilaginous fishes)
Derived from the reference map by orthology, which does not show that the pathway is active here.
Class: Cellular Processes > Cell growth and death

Genes
* eif2s1b (103175213): eukaryotic translation initiation factor 2 subunit 1 [K03237]
* eif2s2 (103189044): eukaryotic translation initiation factor 2 subunit 2 [K03238]
* eif2b1 (103188006): translation initiation factor eIF-2B subunit alpha [K03239]
* eif2b5 (103187977): translation initiation factor eIF-2B subunit epsilon [K03240]
* eif2b3 (103182797): translation initiation factor eIF-2B subunit gamma [K03241]
* eif2s3 (103184834): eukaryotic translation initiation factor 2 subunit 3 [K03242]
* eif2b4 (103178313): translation initiation factor eIF-2B subunit delta isoform X1 [K03680]
* eif2b2 (103189961): translation initiation factor eIF-2B subunit beta [K03754]
* hspa9 (103177285): stress-70 protein, mitochondrial [K04043]
* hspd1 (103182888): 60 kDa heat shock protein, mitochondrial [K04077; EC 5.6.1.7]
* 103175344: heat shock protein HSP 90-alpha [K04079]
* hsp90ab1 (103181596): heat shock protein HSP 90-beta [K04079]
* 103189775: cyclic AMP-dependent transcription factor ATF-4-like [K04374]
* 103190471: cyclic AMP-dependent transcription factor ATF-4-like [K04374]
* ddit3 (103189067): DNA damage-inducible transcript 3 protein [K04452]
* ppp1cc (103184322): serine/threonine-protein phosphatase PP1-gamma catalytic subunit A [K06269; EC 3.1.3.16]
* ppp1cb (103189617): serine/threonine-protein phosphatase PP1-beta catalytic subunit [K06269; EC 3.1.3.16]
* mtor (103181362): serine/threonine-protein kinase mTOR [K07203; EC 2.7.11.1]
* rptor (103175567): regulatory associated protein of mTOR [K07204]
* chac2 (103177983): putative glutathione-specific gamma-glutamylcyclotransferase 2 isoform X1 [K07232; EC 4.3.2.7]
* mlst8 (103178674): target of rapamycin complex subunit LST8 [K08266]
* ddit4 (103181311): DNA-damage-inducible transcript 4 [K08270]
* gabarapl2 (103175978): gamma-aminobutyric acid receptor-associated protein-like 2 [K08341]
* 121852767: gamma-aminobutyric acid receptor-associated protein [K08341]
* lonp1 (103188337): lon protease homolog, mitochondrial [K08675; EC 3.4.21.53]
* atf3 (103186157): cyclic AMP-dependent transcription factor ATF-3 [K09032]
* hspa5 (103189196): endoplasmic reticulum chaperone BiP [K09490; EC 5.6.1.10]
* telo2 (103178754): telomere length regulation protein TEL2 homolog [K11137]
* KEH12_t06 (64988603): tRNA Met [K14230]
* akt1s1 (103173667): proline-rich AKT1 substrate 1 [K16184]
* eif2ak1 (103178704): eukaryotic translation initiation factor 2-alpha kinase 1 [K16194; EC 2.7.11.1]
* 103187174: interferon-induced, double-stranded RNA-activated protein kinase [K16195; EC 2.7.11.1]
* ppp1r15b (103174902): protein phosphatase 1 regulatory subunit 15B [K17558]
* ppp1r15b (103182443): uncharacterized protein LOC103182443 [K17558]
* 103181196: growth factor receptor-bound protein 10 [K20064]
* deptor (103187838): DEP domain-containing mTOR-interacting protein [K20402]
* 103190484: DEP domain-containing mTOR-interacting protein [K20402]
* tti1 (103191169): TELO2-interacting protein 1 homolog [K20403]
* chchd2 (103188443): coiled-coil-helix-coiled-coil-helix domain-containing protein 2 [K22758]
* oma1 (103185281): metalloendopeptidase OMA1, mitochondrial [K23010; EC 3.4.24.-]
